A KEGG organism pathway
Organism: Actinobacillus genomosp. 1 (Prokaryotes > Bacteria > other Gammaproteobacteria > Actinobacillus)
Derived from the reference map by orthology, which does not show that the pathway is active here.

## Reactions
  Chloroacetaldehyde => Chloroacetic acid. Chloroacetaldehyde + NAD+ + H2O <=> Chloroacetic acid + NADH + H+ (R05286, EC 1.2.1.3). Catalysed by aldehyde dehydrogenase (NAD+): NYR63_11070.
  trans-3-Chloro-2-propene-1-ol => trans-3-Chloroallyl aldehyde. trans-3-Chloro-2-propene-1-ol + NAD+ <=> trans-3-Chloroallyl aldehyde + NADH + H+ (R05233, EC 1.1.1.1). Catalysed by S-(hydroxymethyl)glutathione dehydrogenase / alcohol dehydrogenase: NYR63_06330; acetaldehyde dehydrogenase / alcohol dehydrogenase: adhE (NYR63_05310); alcohol dehydrogenase, propanol-preferring: adhP (NYR63_10795).
  trans-3-Chloroallyl aldehyde => trans-3-Chloroacrylic acid. trans-3-Chloroallyl aldehyde + H2O <=> trans-3-Chloroacrylic acid + 2 H+ (R05237, EC 1.2.1.3). Catalysed by aldehyde dehydrogenase (NAD+): NYR63_11070.
  cis-3-Chloro-2-propene-1-ol => cis-3-Chloroallyl aldehyde. cis-3-Chloro-2-propene-1-ol + NAD+ <=> cis-3-Chloroallyl aldehyde + NADH + H+ (R05234, EC 1.1.1.1). Catalysed by S-(hydroxymethyl)glutathione dehydrogenase / alcohol dehydrogenase: NYR63_06330; acetaldehyde dehydrogenase / alcohol dehydrogenase: adhE; alcohol dehydrogenase, propanol-preferring: adhP.
  cis-3-Chloroallyl aldehyde => cis-3-Chloroacrylic acid. cis-3-Chloroallyl aldehyde + H2O <=> cis-3-Chloroacrylic acid + 2 H+ (R05238, EC 1.2.1.3). Catalysed by aldehyde dehydrogenase (NAD+): NYR63_11070.

This pathway is Chloroalkane and chloroalkene degradation - Actinobacillus genomosp. 1.
KEGG pathway agp00625
Class: Metabolism > Xenobiotics biodegradation and metabolism
